Type IVB secretion/DNA transfer system in Tuwongella immobilis

Genome GCF_901538355.1 (Planctomycetota); 1 of 7 orthologous groups present.

- DotG, Type IVB secretion/DNA transfer system protein DotG/IcmE, contains pentapeptide repeats (COG1357): GMBLW1_RS23725 (WP_162660452.1, 147 aa)
Not found in this genome: DotC (COG6034), DotD (COG6035), DotE (COG6036), DotF (COG6037), DotH (COG6038), DotN (COG6039)
